Organism: Desulfolutivibrio sulfodismutans. Proteins placed by automatic annotation (unreviewed entries).

Sub-pathway: L-tryptophan from chorismate
Step 2 of 5: anthranilate phosphoribosyltransferase (EC 2.4.2.18). Genes: trpD (G3N56_19310, A0A7K3NUG2)
  N-(5-phospho-beta-D-ribosyl)anthranilate + diphosphate = 5-phospho-alpha-D-ribose 1-diphosphate + anthranilate [RHEA:11768]
Step 3 of 5: phosphoribosylanthranilate isomerase (EC 5.3.1.24). Genes: trpF (G3N56_19300, A0A7K3NRZ6)
  N-(5-phospho-beta-D-ribosyl)anthranilate = 1-(2-carboxyphenylamino)-1-deoxy-D-ribulose 5-phosphate [RHEA:21540]
Step 4 of 5: indole-3-glycerol-phosphate synthase (EC 4.1.1.48). Genes: G3N56_19305 (A0A7K3NRS0)
  1-(2-carboxyphenylamino)-1-deoxy-D-ribulose 5-phosphate + H(+) = (1S,2R)-1-C-(indol-3-yl)glycerol 3-phosphate + CO2 + H2O [RHEA:23476]
Step 5 of 5: tryptophan synthase (EC 4.2.1.20). Genes: trpB (G3N56_13690, A0A7K3NNL4), trpA (G3N56_13695, A0A7K3NPQ5), trpB (G3N56_17300, A0A7K3NRP2)
  (1S,2R)-1-C-(indol-3-yl)glycerol 3-phosphate + L-serine = D-glyceraldehyde 3-phosphate + L-tryptophan + H2O [RHEA:10532]

Pathway: L-tryptophan biosynthesis (amino-acid biosynthesis) in Desulfolutivibrio sulfodismutans.
